S-adenosyl-L-methionine biosynthesis in Panurus biarmicus

Class: Amino-acid biosynthesis. Proteins placed by automatic annotation (unreviewed entries).

Sub-pathway: S-adenosyl-L-methionine from L-methionine
Step 1 of 1: methionine adenosyltransferase (EC 2.5.1.6). Genes: Mat2a (PANBIA_R02753, A0A7K6M5V8), Mat1a (PANBIA_R06271, A0A7K6MRY9)
  L-methionine + ATP + H2O = S-adenosyl-L-methionine + phosphate + diphosphate [RHEA:21080]

Not placed at a step:
Other members. Genes: Mat2b (PANBIA_R03986, A0A7K6MI84)
